Pathway: Dorso-ventral axis formation - Apis cerana (Asiatic honeybee)
KEGG pathway acer04320
Organism: Apis cerana (Asiatic honeybee) (Eukaryotes > Animals > Insects > Hymenoptera)
Genes are placed on KEGG's reference pathway by orthology. The organism may not use every step.
Class: Organismal Systems > Development and regeneration

Interactions and regulation (reference wiring, genes placed by orthology)
Key: -> activation, -| inhibition, => induced expression, =| repressed expression, --- binding, -+- dissociation, ..> indirect effect, -/- lost interaction, ... state change.
aos -| Egfr
Egfr -> drk
Sos --- drk
Ras85D --- drk
Ras85D -> Raf
Raf phosphorylates Dsor1
Dsor1 phosphorylates rl
rl phosphorylates pnt/108003727 [ETS1]
rl -| aop

Genes
Egfr (107993429): epidermal growth factor receptor isoform X1 [K04361; EC 2.7.10.1]
drk (107995601): protein enhancer of sevenless 2B [K04364]
Sos (107998969): protein son of sevenless [K03099]
Ras85D (108000922): ras-like protein 1 [K07827]
Raf (107997133): raf homolog serine/threonine-protein kinase Raf [K04365; EC 2.7.11.1]
Dsor1 (108002559): dual specificity mitogen-activated protein kinase kinase dSOR1 [K04368; EC 2.7.12.2]
rl (107997332): mitogen-activated protein kinase 1 [K04371; EC 2.7.11.24]
aop (107995545): ets DNA-binding protein pokkuri isoform X1 [K03211]
108003727: retroviral integration site protein Fli-1 homolog [K02678]
pnt (107993111): ETS-like protein pointed isoform X1 [K02678]
aos (107999702): protein giant-lens [K02104]
N (107998104): neurogenic locus Notch protein isoform X1 [K02599]
egh (107992725): beta-1,4-mannosyltransferase egh [K02359; EC 2.4.1.-]
brn (108001212): beta-1,3-galactosyltransferase brn [K02175; EC 2.4.1.62, 2.4.1.-]
108000995: cAMP-regulated phosphoprotein 21 isoform X4 [K02360]
orb (108003664): cytoplasmic polyadenylation element-binding protein 1 isoform X2 [K02602]
orb2 (107998447): LOW QUALITY PROTEIN: cytoplasmic polyadenylation element-binding protein 2 [K02602]
AGO3 (108004055): piwi-like protein Ago3 isoform X1 [K02156]
aub (108000695): piwi-like protein Siwi isoform X1 [K02156]
108001273: piwi-like protein Siwi [K02156]
108002896: RNA-binding protein squid [K03102]
sqd (107993185): RNA-binding protein squid isoform X1 [K03102]
107994778: CUGBP Elav-like family member 2 [K02177]
spir (107998870): protein spire isoform X3 [K02098]
